Pathway: Taurine and hypotaurine metabolism - Ictidomys tridecemlineatus (thirteen-lined ground squirrel)
KEGG pathway iti00430
Organism: Ictidomys tridecemlineatus (thirteen-lined ground squirrel) (Eukaryotes > Animals > Mammals > Rodents)
The steps and any description are KEGG's general ones. This genome's genes are matched to them by orthology.
Class: Metabolism > Metabolism of other amino acids

Reactions
L-Cysteine => 3-Sulfino-L-alanine. L-Cysteine + Oxygen <=> 3-Sulfino-L-alanine (R00893, EC 1.13.11.20). Catalysed by cysteine dioxygenase: Cdo1 (101976221).
L-Cysteate => Taurine. L-Cysteate <=> Taurine + CO2 (R01682, EC 4.1.1.15, 4.1.1.29). Catalysed by glutamate decarboxylase: Gad2 (101960835), Gad1 (101973719); sulfinoalanine decarboxylase / aspartate 1-decarboxylase: Gadl1 (101958434), Csad (101976159).
Taurine => 5-L-Glutamyl-taurine. (5-L-Glutamyl)-peptide + Taurine <=> Peptide + 5-L-Glutamyl-taurine (R01687, EC 2.3.2.2). Catalysed by gamma-glutamyltranspeptidase / glutathione hydrolase: Ggt6 (101957285), Ggt7 (101975420); gamma-glutamyltranspeptidase / glutathione hydrolase / leukotriene-C4 hydrolase: Ggt1 (101961569), Ggt5 (101962127).
Taurine => Taurocholate. Choloyl-CoA + Taurine <=> CoA + Taurocholate (R03720, EC 2.3.1.65). Catalysed by bile acid-CoA:amino acid N-acyltransferase: Baat (101974093).
3-Sulfino-L-alanine => Hypotaurine. 3-Sulfino-L-alanine <=> Hypotaurine + CO2 (R02466, EC 4.1.1.15, 4.1.1.29). Catalysed by glutamate decarboxylase: Gad2, Gad1; sulfinoalanine decarboxylase / aspartate 1-decarboxylase: Gadl1, Csad.
Cysteamine => Hypotaurine. Cysteamine + Oxygen <=> Hypotaurine (R02467, EC 1.13.11.19). Catalysed by cysteamine dioxygenase: 101960660, Ado (101962161).
